Organism: Schrenkiella parvula
Source: MapMan bin assignment (PLAZA 5.0)

Genes assigned to this bin (1):
- Sp4g17870

MapMan bin: Cell cycle organisation > cytokinesis > preprophase microtubule organization > microtubule-associated protein (MOR1)
Identifier: 13.4.1.1
Parent bin: Cell cycle organisation > cytokinesis > preprophase microtubule organization
